Organism: Mus musculus (translated from human by orthology)
Evidence: text mining, prediction, high-throughput screens or automatic expansion of pathway diagrams; not curated as such by hand

Text-mined or predicted regulation:
- Nr1h4 (Bile acid receptor) induces transcription of [this gene product] [GEREDB; PMID 17655523]
- Transcription factors without a cited paper, each regulates transcription of [this gene product]: Cebpa, Ctcf, Mitf, Tfap2c [PAZAR, DoRothEA confidence D]

Target: Fetub
Identifier: Q9QXC1
Protein name: Fetuin-B